Organism: Caenorhabditis brenneri. Proteins placed by automatic annotation (unreviewed entries).

Member: prostaglandin-E synthase (EC 5.3.99.3). Genes: CAEBREN_17489 (G0NLW3), CAEBREN_16523 (G0NRZ2)
  prostaglandin H2 = prostaglandin E2 [RHEA:12893]
  prostaglandin H2 = (12S)-hydroxy-(5Z,8E,10E)-heptadecatrienoate + malonaldehyde [RHEA:48644]

Pathway: prostaglandin biosynthesis (lipid metabolism) in Caenorhabditis brenneri.
